Pathway: Glyoxylate and dicarboxylate metabolism - Malania oleifera
KEGG pathway mof00630
Organism: Malania oleifera (Eukaryotes > Plants > Eudicots > Ximeniaceae)
Derived from the reference map by orthology, which does not show that the pathway is active here.
Class: Metabolism > Carbohydrate metabolism

## Photorespiration (module M00532, complete in this genome)
(1) D-Ribulose 1,5-bisphosphate => 2-Phosphoglycolate + 3-Phospho-D-glycerate. D-Ribulose 1,5-bisphosphate + Oxygen <=> 3-Phospho-D-glycerate + 2-Phosphoglycolate (R03140, EC 4.1.1.39). Catalysed by ribulose-bisphosphate carboxylase large chain: 131144042, 131152765; ribulose-bisphosphate carboxylase small chain: 131143448, 131165791.
(2) 2-Phosphoglycolate => Glycolate. 2-Phosphoglycolate + H2O <=> Glycolate + Orthophosphate (R01334, EC 3.1.3.18). Catalysed by phosphoglycolate phosphatase: 131153454, 131153989.
(3) Glycolate + Oxygen <=> Glyoxylate + Hydrogen peroxide (R00475, EC 1.1.3.15). Catalysed by (S)-2-hydroxy-acid oxidase: 131145203, 131163631.
(4) Hydrogen peroxide => Oxygen. 2 Hydrogen peroxide <=> Oxygen + 2 H2O (R00009, EC 1.11.1.6). Catalysed by catalase: 131162204, 131162205.
(5) From the product of step 3: Glyoxylate + L-Glutamate => 2-Oxoglutarate + Glycine. Glycine + 2-Oxoglutarate <=> Glyoxylate + L-Glutamate (R00372, EC 2.6.1.4, 2.6.1.44). Catalysed by alanine-glyoxylate transaminase / (R)-3-amino-2-methylpropionate-pyruvate transaminase: 131159205, 131159499, 131162525; alanine-glyoxylate transaminase / serine-glyoxylate transaminase / serine-pyruvate transaminase: 131148959; glutamate--glyoxylate aminotransferase: 131144087.
* Alternative to step 5: Glyoxylate => Glycine. L-Alanine + Glyoxylate <=> Pyruvate + Glycine (R00369, EC 2.6.1.44). Catalysed by alanine-glyoxylate transaminase / (R)-3-amino-2-methylpropionate-pyruvate transaminase: 131159205, 131159499, 131162525; alanine-glyoxylate transaminase / serine-glyoxylate transaminase / serine-pyruvate transaminase: 131148959; glutamate--glyoxylate aminotransferase: 131144087.
(6) Glycine => L-Serine. 5,10-Methylenetetrahydrofolate + Glycine + H2O <=> Tetrahydrofolate + L-Serine (R00945, EC 2.1.2.1). Catalysed by glycine hydroxymethyltransferase: 131151895, 131154030, 131161634, 131164002, 131165584.
(7) L-Serine + Glyoxylate <=> Hydroxypyruvate + Glycine (R00588, EC 2.6.1.45). Catalysed by alanine-glyoxylate transaminase / serine-glyoxylate transaminase / serine-pyruvate transaminase: 131148959.
(8) Hydroxypyruvate => D-Glycerate. D-Glycerate + NAD+ <=> Hydroxypyruvate + NADH + H+ (R01388, EC 1.1.1.29, 1.1.1.81). Catalysed by glycerate dehydrogenase: 131156638; glyoxylate/hydroxypyruvate reductase: 131164083, 131164861. Alternatively: D-Glycerate + NADP+ <=> Hydroxypyruvate + NADPH + H+ (R01392, EC 1.1.1.79, 1.1.1.81). Catalysed by glyoxylate/hydroxypyruvate reductase: 131164083, 131164861; glyoxylate/succinic semialdehyde reductase: 131147814, 131164936.
(9) D-Glycerate => 3-Phospho-D-glycerate. ATP + D-Glycerate <=> ADP + 3-Phospho-D-glycerate (R01514, EC 2.7.1.31). Catalysed by D-glycerate 3-kinase: 131158901.
(10) From the product of step 7: Glycine => Ammonia. Glycine + Tetrahydrofolate + NAD+ <=> 5,10-Methylenetetrahydrofolate + Ammonia + CO2 + NADH + H+ (R01221, EC 1.4.1.27). Catalysed by glycine cleavage system P protein (glycine dehydrogenase): 131150182, 131158254; dihydrolipoyl dehydrogenase: 131151366, 131151702; glycine cleavage system T protein (aminomethyltransferase): 131152883; glycine cleavage system H protein: 131160613, 131163903.

## Glyoxylate cycle (module M00012, complete in this genome)
(1) Acetyl-CoA + Oxaloacetate <=> Citrate. Citrate + CoA <=> Acetyl-CoA + H2O + Oxaloacetate (R00351, EC 2.3.3.1). Catalysed by citrate synthase: 131148889, 131159442.
(2) Citrate <=> cis-Aconitate. Citrate <=> cis-Aconitate + H2O (R01325, EC 4.2.1.3). Catalysed by aconitate hydratase: 131147796, 131147806, 131164985.
(3) cis-Aconitate <=> Isocitrate. Isocitrate <=> cis-Aconitate + H2O (R01900, EC 4.2.1.3). Catalysed by aconitate hydratase: 131147796, 131147806, 131164985.
(4) Isocitrate => Glyoxylate. Isocitrate <=> Succinate + Glyoxylate (R00479, EC 4.1.3.1). Catalysed by isocitrate/methylisocitrate lyase: 131150769.
(5) Acetyl-CoA + Glyoxylate <=> (S)-Malate. (S)-Malate + CoA <=> Acetyl-CoA + H2O + Glyoxylate (R00472, EC 2.3.3.9). Catalysed by malate synthase: 131159453.
(6) (S)-Malate <=> Oxaloacetate. (S)-Malate + NAD+ <=> Oxaloacetate + NADH + H+ (R00342, EC 1.1.1.37). Catalysed by malate dehydrogenase: 131150688, 131156426; malate dehydrogenase: 131145125, 131146692, 131160610, 131165108.

## Further reactions
* Acetyl-CoA => Acetoacetyl-CoA. 2 Acetyl-CoA <=> CoA + Acetoacetyl-CoA (R00238, EC 2.3.1.9). Catalysed by acetyl-CoA C-acetyltransferase: 131148836, 131153153.
* Formate <=> CO2. Formate + NAD+ <=> H+ + CO2 + NADH (R00519, EC 1.17.1.9). Catalysed by formate dehydrogenase: 131168005.
* Oxalate => Oxalyl-CoA. ATP + Oxalate + CoA <=> AMP + Diphosphate + Oxalyl-CoA (R01558, EC 6.2.1.8). Catalysed by oxalate---CoA ligase: 131146620.
* Glycolate <=> Glyoxylate. Glycolate + NADP+ <=> Glyoxylate + NADPH + H+ (R00465, EC 1.1.1.79). Catalysed by glyoxylate/hydroxypyruvate reductase: 131164083, 131164861; glyoxylate/succinic semialdehyde reductase: 131147814, 131164936.
* Glycolate <=> Glyoxylate. Glycolate + NAD+ <=> Glyoxylate + NADH + H+ (R00717, EC 1.1.1.29). Catalysed by glycerate dehydrogenase: 131156638.
* L-Glutamate => L-Glutamine. ATP + L-Glutamate + Ammonia <=> ADP + Orthophosphate + L-Glutamine (R00253, EC 6.3.1.2). Catalysed by glutamine synthetase: 131154365, 131159354.
* L-Glutamine + 2-Oxoglutarate => L-Glutamate. 2 L-Glutamate + 2 Oxidized ferredoxin <=> L-Glutamine + 2-Oxoglutarate + 2 Reduced ferredoxin + 2 H+ (R00021, EC 1.4.7.1). Catalysed by glutamate synthase (ferredoxin): 131168155.
* Acetate => Acetyl-CoA. ATP + Acetate + CoA <=> AMP + Diphosphate + Acetyl-CoA (R00235, EC 6.2.1.1). Catalysed by acetyl-CoA synthetase: 131167891; acetate/butyrate---CoA ligase: 131151066.
* N-Formylderivatives => Formate. Formamide + H2O <=> Formate + Ammonia (R00524, EC 3.5.1.49). Catalysed by formamidase: 131152439, 131152443.
* N-Formylderivatives => Formate. 10-Formyltetrahydrofolate + H2O <=> Formate + Tetrahydrofolate (R00944, EC 3.5.1.10). Catalysed by formyltetrahydrofolate deformylase: 131163335.

## Compounds on the reference map, across all species
Oxygen; CO2; Ammonia; Pyruvate; Acetyl-CoA; L-Glutamate; 2-Oxoglutarate; Hydrogen peroxide; Acetate; Oxaloacetate; Glycine; Succinate; Glyoxylate; Formate; L-Glutamine; L-Serine; Succinyl-CoA; Propanoyl-CoA; Glycerone phosphate; Butanoyl-CoA; (S)-Malate; Citrate; Glycolate; Hydroxypyruvate; 3-Phospho-D-glycerate; Oxalate; D-Glycerate; Glycolaldehyde; Isocitrate; Oxalyl-CoA; Acetoacetyl-CoA; cis-Aconitate; meso-Tartaric acid; 2-Phospho-D-glycerate; (S)-Methylmalonyl-CoA; Formyl-CoA; Crotonoyl-CoA; Pentanoyl-CoA; (R,R)-Tartaric acid; Dihydroxyfumarate; 2-Phosphoglycolate; 4-Hydroxy-2-oxoglutarate; 2-Hydroxy-3-oxopropanoate; D-Ribulose 1,5-bisphosphate; (R)-Methylmalonyl-CoA; Ethylene glycol; Mesaconate; 3-Ethylmalate; 3-Oxalomalate; 3-Propylmalate; Formyl phosphate; 2-Hydroxy-3-oxoadipate; 2-Hydroxy-3-oxosuccinate; trans-2,3-Epoxysuccinate; (R)-3-Hydroxybutanoyl-CoA; L-threo-3-Methylaspartate; L-Malyl-CoA; L-erythro-3-Methylmalyl-CoA; 2-Methylfumaryl-CoA; N-Formylderivatives; (2S)-Ethylmalonyl-CoA; (2S)-Methylsuccinyl-CoA; (2R)-Ethylmalonyl-CoA; D-Ribulose 1-phosphate

## Modules complete in this genome
* Glyoxylate cycle (M00012)
* Glycine cleavage system (M00621)
* Photorespiration (M00532)

## Related pathways
* Glycolysis / Gluconeogenesis; Citrate cycle (TCA cycle); Pentose phosphate pathway; Ascorbate and aldarate metabolism; Fatty acid degradation; Purine metabolism; Alanine, aspartate and glutamate metabolism; Glycine, serine and threonine metabolism; Pyruvate metabolism; Carbon fixation by Calvin cycle; Vitamin B6 metabolism; Nitrogen metabolism
